One subsystem of Path2Models BMID000000141357, a genome-scale metabolic model of Methylovorus sp. (strain MP688): 3 reactions and 4 genes.
The model assigns no subsystems; reactions are grouped by the KEGG pathway of their KEGG reaction, so a group may be only a fragment of its pathway. Arrows are two-way because the pipeline did not curate directions.

- 2-oxoglutarate + L-phenylalanine ⇌ keto-phenylpyruvate + L-glutamate in the intracellular. L-Phenylalanine:2-oxoglutarate aminotransferase (EC 2.6.1.1, 2.6.1.24, 2.6.1.42, 2.6.1.5, 2.6.1.57, 2.6.1.58, 2.6.1.60, 2.6.1.7, 2.6.1.9), encoded by MPQ_0280 or MPQ_1596 or MPQ_1336.
- pyruvate + L-phenylalanine ⇌ keto-phenylpyruvate + L-alanine zwitterion in the intracellular. L-phenylalanine:pyruvate aminotransferase (EC 2.6.1.58), encoded by MPQ_0280 or MPQ_1336 or MPQ_1596.
- H(+) + L-lysinium(1+) ⇌ CO(2) + cadaverine in the intracellular. L-lysine carboxy-lyase (cadaverine-forming) (EC 4.1.1.18), encoded by MetaCyc_GHJT_924_MONOMER.

Genes: MPQ_0280, MPQ_1596, MPQ_1336, MetaCyc_GHJT_924_MONOMER

Subsystem: Tropane, piperidine and pyridine alkaloid biosynthesis